One subsystem of AGORA2 Bacillus sp 7 6 55CFAA CT2, a genome-scale metabolic model of Bacillus sp 7 6 55CFAA CT2, version 2.01: 4 reactions and 5 genes.

1. Erythrose 4-phosphate dehydrogenase, EC 1.2.1.72
   D-Erythrose 4-phosphate + H2O + NAD+ <-> 4-Phospho-D-erythronate + 2 H+ + NADH  (cytosol)
   Genes: HMPREF1014_RS22530
   MetaNetX MNXR1822

2. Pyridoxine biosynthesis glutamine amidotransferase, EC 2.4.2.-
   Glyceraldehyde 3-phosphate + L-glutamine + D-ribulose 5-phosphate(2-) -> L-glutamate + 3 H2O + H+ + phosphate + Pyridoxal 5-phosphate  (cytosol)
   Genes: HMPREF1014_RS28795 or HMPREF1014_RS28800
   MetaNetX MNXR79873

3. O-Phospho-4-hydroxy-L-threonine:2-oxoglutarate aminotransferase, EC 2.6.1.52
   L-glutamate + 2-Oxo-3-hydroxy-4-phosphobutanoate <-> 2-Oxoglutarate + O-Phospho-4-hydroxy-L-threonine  (cytosol)
   Genes: HMPREF1014_RS08520
   MetaNetX MNXR32039

4. 4-Hydroxy-L-threonine synthase, EC 4.2.3.1
   H2O + O-Phospho-4-hydroxy-L-threonine -> 4-Hydroxy-L-threonine + phosphate  (cytosol)
   Genes: HMPREF1014_RS09880
   MetaNetX MNXR239

Genes: HMPREF1014_RS09880, HMPREF1014_RS22530, HMPREF1014_RS08520, HMPREF1014_RS28795, HMPREF1014_RS28800

Subsystem: Vitamin B6 metabolism